L-lysine biosynthesis via DAP pathway in Deinococcus humi

Class: Amino-acid biosynthesis. Proteins placed by automatic annotation (unreviewed entries).

Sub-pathway: (S)-tetrahydrodipicolinate from L-aspartate
Step 1 of 4: aspartate kinase (EC 2.7.2.4). Genes: HNQ08_001685 (A0A7W8JTD2)
  L-aspartate + ATP = 4-phospho-L-aspartate + ADP [RHEA:23776]
Step 2 of 4: aspartate-semialdehyde dehydrogenase (EC 1.2.1.11). Genes: asd (HNQ08_004715, A0A7W8NFM5)
  L-aspartate 4-semialdehyde + phosphate + NADP(+) = 4-phospho-L-aspartate + NADPH + H(+) [RHEA:24284]

Sub-pathway: L-lysine from DL-2,6-diaminopimelate
Step 1 of 1: diaminopimelate decarboxylase (EC 4.1.1.20). Genes: lysA (HNQ08_001472, A0A7W8JSG1)
  meso-2,6-diaminopimelate + H(+) = L-lysine + CO2 [RHEA:15101]
